L-lysine biosynthesis via DAP pathway in Halanaerobium saccharolyticum subsp. saccharolyticum DSM 6643

Class: Amino-acid biosynthesis. Proteins placed by automatic annotation (unreviewed entries).

Sub-pathway: (S)-tetrahydrodipicolinate from L-aspartate
Step 1 of 4: aspartate kinase (EC 2.7.2.4). Genes: HSACCH_01165 (M5EDT2)
  L-aspartate + ATP = 4-phospho-L-aspartate + ADP [RHEA:23776]
Step 2 of 4: aspartate-semialdehyde dehydrogenase (EC 1.2.1.11). Genes: asd (HSACCH_01148, M5E0J3)
  L-aspartate 4-semialdehyde + phosphate + NADP(+) = 4-phospho-L-aspartate + NADPH + H(+) [RHEA:24284]
Step 3 of 4: 4-hydroxy-tetrahydrodipicolinate synthase (EC 4.3.3.7). Genes: dapA (HSACCH_02598, M5E4B8)
  L-aspartate 4-semialdehyde + pyruvate = (2S,4S)-4-hydroxy-2,3,4,5-tetrahydrodipicolinate + H2O + H(+) [RHEA:34171]
Step 4 of 4: 4-hydroxy-tetrahydrodipicolinate reductase (EC 1.17.1.8). Genes: dapB (HSACCH_02597, M5E4X7)
  (S)-2,3,4,5-tetrahydrodipicolinate + NAD(+) + H2O = (2S,4S)-4-hydroxy-2,3,4,5-tetrahydrodipicolinate + NADH + H(+) [RHEA:35323]
  (S)-2,3,4,5-tetrahydrodipicolinate + NADP(+) + H2O = (2S,4S)-4-hydroxy-2,3,4,5-tetrahydrodipicolinate + NADPH + H(+) [RHEA:35331]

Sub-pathway: LL-2,6-diaminopimelate from (S)-tetrahydrodipicolinate (succinylase route)
Step 3 of 3: succinyl-diaminopimelate desuccinylase (EC 3.5.1.18). Genes: HSACCH_00822 (M5DYL0)
  N-succinyl-(2S,6S)-2,6-diaminopimelate + H2O = (2S,6S)-2,6-diaminopimelate + succinate [RHEA:22608]
